Organism: Bradyrhizobium retamae. Proteins placed by automatic annotation (unreviewed entries).

Sub-pathway: sirohydrochlorin from precorrin-2
Step 1 of 1: precorrin-2 dehydrogenase (EC 1.3.1.76). Genes: CQ13_00245 (A0A0R3NDD6)
  precorrin-2 + NAD(+) = sirohydrochlorin + NADH + 2 H(+) [RHEA:15613]

Not placed at a step:
Other members. Genes: CQ13_32055 (A0A0R3MLC5)

Pathway: siroheme biosynthesis (porphyrin-containing compound metabolism) in Bradyrhizobium retamae.
